Pathway: map04900 - Fusarium poae
KEGG pathway fpoa04900
Organism: Fusarium poae (Eukaryotes > Fungi > Ascomycetes > Sordariomycetes)
The steps and any description are KEGG's general ones. This genome's genes are matched to them by orthology.

Genes:
FPOAC1_004690: hypothetical protein [K01052; EC 3.1.1.13]
FPOAC1_001993: hypothetical protein [K01054; EC 3.1.1.23]
GCH1_1 (FPOAC1_004003): GTP cyclohydrolase 1 [K01495; EC 3.5.4.16]
GCH1_2 (FPOAC1_008814): GTP cyclohydrolase 1 [K01495; EC 3.5.4.16]
FPOAC1_008390: hypothetical protein [K01593; EC 4.1.1.28, 4.1.1.105]
GSK3 (FPOAC1_011111): serine/threonine protein kinase [K03083; EC 2.7.11.26]
HSPS1 (FPOAC1_000884): Heat shock 70 kDa protein [K03283]
SSB1_2 (FPOAC1_000981): Heat shock protein ssb1 [K03283]
FPOAC1_002148: hypothetical protein [K04079]
FPOAC1_009382: hypothetical protein [K04371; EC 2.7.11.24]
FPOAC1_013413: uncharacterized protein [K04371; EC 2.7.11.24]
GB1 (FPOAC1_006552): Guanine nucleotide-binding protein subunit beta [K04536]
FPOAC1_008130: hypothetical protein [K04630]
GNA3 (FPOAC1_012039): G protein alpha subunit [K04630]
RPD3 (FPOAC1_000818): histone deacetylase [K06067; EC 3.5.1.98]
FPOAC1_004168: hypothetical protein [K07203; EC 2.7.11.1]
FPOAC1_010322: hypothetical protein [K07375]
TUB2_1 (FPOAC1_012131): beta-tubulin [K07375]
TUB2_2 (FPOAC1_012935): Tubulin beta chain (Beta tubulin) [K07375]
TUB2_3 (FPOAC1_013897): Tubulin beta chain (Beta tubulin) [K07375]
FPOAC1_001377: hypothetical protein [K15156]
